Organism: Panicum virgatum
Source: PlantRegMap (part 1 of 13)

Genes with the motif in their promoter (20114):
Pavir.1KG000100, Pavir.1KG000800, Pavir.1KG001600, Pavir.1KG001700, Pavir.1KG001800, Pavir.1KG001900, Pavir.1KG002300, Pavir.1KG002500, Pavir.1KG002700, Pavir.1KG002800, Pavir.1KG003000, Pavir.1KG003400, Pavir.1KG003600, Pavir.1KG003700, Pavir.1KG003800, Pavir.1KG004000, Pavir.1KG004700, Pavir.1KG005200, Pavir.1KG005800, Pavir.1KG006200, Pavir.1KG007200, Pavir.1KG007300, Pavir.1KG007400, Pavir.1KG008000, Pavir.1KG008500,
Pavir.1KG008600, Pavir.1KG008700, Pavir.1KG008800, Pavir.1KG010300, Pavir.1KG010500, Pavir.1KG011800, Pavir.1KG012600, Pavir.1KG012800, Pavir.1KG013400, Pavir.1KG013500, Pavir.1KG014500, Pavir.1KG014600, Pavir.1KG014700, Pavir.1KG015900, Pavir.1KG016200, Pavir.1KG016700, Pavir.1KG017800, Pavir.1KG018900, Pavir.1KG019200, Pavir.1KG019400, Pavir.1KG019600, Pavir.1KG020100, Pavir.1KG020700, Pavir.1KG021200, Pavir.1KG021300,
Pavir.1KG021400, Pavir.1KG022200, Pavir.1KG022300, Pavir.1KG022400, Pavir.1KG022800, Pavir.1KG023900, Pavir.1KG024100, Pavir.1KG024200, Pavir.1KG024300, Pavir.1KG024400, Pavir.1KG024900, Pavir.1KG025300, Pavir.1KG025400, Pavir.1KG025500, Pavir.1KG026500, Pavir.1KG026600, Pavir.1KG026900, Pavir.1KG027100, Pavir.1KG028000, Pavir.1KG028400, Pavir.1KG029000, Pavir.1KG029100, Pavir.1KG029300, Pavir.1KG029500, Pavir.1KG029600,
Pavir.1KG029700, Pavir.1KG029800, Pavir.1KG030600, Pavir.1KG030800, Pavir.1KG031000, Pavir.1KG031200, Pavir.1KG031600, Pavir.1KG032000, Pavir.1KG032100, Pavir.1KG032200, Pavir.1KG032400, Pavir.1KG032700, Pavir.1KG032800, Pavir.1KG033000, Pavir.1KG033600, Pavir.1KG034100, Pavir.1KG034300, Pavir.1KG034400, Pavir.1KG035200, Pavir.1KG035400, Pavir.1KG036200, Pavir.1KG036600, Pavir.1KG037300, Pavir.1KG037600, Pavir.1KG037800,
Pavir.1KG037900, Pavir.1KG038500, Pavir.1KG038600, Pavir.1KG039000, Pavir.1KG039100, Pavir.1KG039300, Pavir.1KG039400, Pavir.1KG039700, Pavir.1KG040000, Pavir.1KG040300, Pavir.1KG040500, Pavir.1KG040700, Pavir.1KG041500, Pavir.1KG041600, Pavir.1KG042400, Pavir.1KG042800, Pavir.1KG042900, Pavir.1KG043700, Pavir.1KG044000, Pavir.1KG044400, Pavir.1KG045900, Pavir.1KG047200, Pavir.1KG047600, Pavir.1KG047700, Pavir.1KG047900,
Pavir.1KG048200, Pavir.1KG050300, Pavir.1KG050700, Pavir.1KG050900, Pavir.1KG051000, Pavir.1KG053100, Pavir.1KG053800, Pavir.1KG054100, Pavir.1KG054900, Pavir.1KG055000, Pavir.1KG055100, Pavir.1KG055600, Pavir.1KG056300, Pavir.1KG056500, Pavir.1KG057700, Pavir.1KG057800, Pavir.1KG058000, Pavir.1KG058900, Pavir.1KG060200, Pavir.1KG060300, Pavir.1KG061400, Pavir.1KG061500, Pavir.1KG063200, Pavir.1KG063500, Pavir.1KG064400,
Pavir.1KG065500, Pavir.1KG066000, Pavir.1KG066300, Pavir.1KG066500, Pavir.1KG066600, Pavir.1KG067600, Pavir.1KG068300, Pavir.1KG069100, Pavir.1KG069400, Pavir.1KG070200, Pavir.1KG070300, Pavir.1KG070400, Pavir.1KG071700, Pavir.1KG071900, Pavir.1KG072000, Pavir.1KG072500, Pavir.1KG072700, Pavir.1KG072800, Pavir.1KG073000, Pavir.1KG075200, Pavir.1KG075300, Pavir.1KG075500, Pavir.1KG075800, Pavir.1KG076200, Pavir.1KG076600,
Pavir.1KG076800, Pavir.1KG077100, Pavir.1KG077800, Pavir.1KG078300, Pavir.1KG078500, Pavir.1KG080200, Pavir.1KG080300, Pavir.1KG080400, Pavir.1KG080700, Pavir.1KG081100, Pavir.1KG081500, Pavir.1KG081600, Pavir.1KG081800, Pavir.1KG083700, Pavir.1KG084200, Pavir.1KG085600, Pavir.1KG085900, Pavir.1KG086000, Pavir.1KG086900, Pavir.1KG087400, Pavir.1KG087600, Pavir.1KG087700, Pavir.1KG088200, Pavir.1KG088300, Pavir.1KG088500,
Pavir.1KG088600, Pavir.1KG088800, Pavir.1KG088900, Pavir.1KG089100, Pavir.1KG089600, Pavir.1KG089700, Pavir.1KG089800, Pavir.1KG090200, Pavir.1KG090400, Pavir.1KG090700, Pavir.1KG091000, Pavir.1KG091200, Pavir.1KG091400, Pavir.1KG091500, Pavir.1KG091700, Pavir.1KG091900, Pavir.1KG092000, Pavir.1KG092200, Pavir.1KG092500, Pavir.1KG092600, Pavir.1KG093600, Pavir.1KG094100, Pavir.1KG094900, Pavir.1KG097200, Pavir.1KG097500,
Pavir.1KG098900, Pavir.1KG099600, Pavir.1KG100000, Pavir.1KG100200, Pavir.1KG101000, Pavir.1KG101100, Pavir.1KG101500, Pavir.1KG102800, Pavir.1KG103500, Pavir.1KG103600, Pavir.1KG103700, Pavir.1KG104800, Pavir.1KG105000, Pavir.1KG105800, Pavir.1KG106400, Pavir.1KG107200, Pavir.1KG107500, Pavir.1KG107800, Pavir.1KG108100, Pavir.1KG108200, Pavir.1KG108300, Pavir.1KG108400, Pavir.1KG109900, Pavir.1KG110000, Pavir.1KG110500,
Pavir.1KG110600, Pavir.1KG110700, Pavir.1KG111300, Pavir.1KG111400, Pavir.1KG111800, Pavir.1KG112500, Pavir.1KG113600, Pavir.1KG114700, Pavir.1KG115000, Pavir.1KG115300, Pavir.1KG115700, Pavir.1KG115900, Pavir.1KG116000, Pavir.1KG116500, Pavir.1KG116900, Pavir.1KG117100, Pavir.1KG117300, Pavir.1KG119100, Pavir.1KG119400, Pavir.1KG119500, Pavir.1KG119900, Pavir.1KG120000, Pavir.1KG120100, Pavir.1KG120200, Pavir.1KG120400,
Pavir.1KG121000, Pavir.1KG121100, Pavir.1KG121300, Pavir.1KG122000, Pavir.1KG122300, Pavir.1KG122700, Pavir.1KG123300, Pavir.1KG123700, Pavir.1KG124000, Pavir.1KG125000, Pavir.1KG126700, Pavir.1KG126900, Pavir.1KG127300, Pavir.1KG127800, Pavir.1KG128600, Pavir.1KG129100, Pavir.1KG129300, Pavir.1KG129700, Pavir.1KG130200, Pavir.1KG131100, Pavir.1KG132600, Pavir.1KG135100, Pavir.1KG135500, Pavir.1KG136400, Pavir.1KG136800,
Pavir.1KG136900, Pavir.1KG138500, Pavir.1KG138600, Pavir.1KG138700, Pavir.1KG138900, Pavir.1KG139000, Pavir.1KG139500, Pavir.1KG139600, Pavir.1KG140000, Pavir.1KG140100, Pavir.1KG140300, Pavir.1KG140400, Pavir.1KG141400, Pavir.1KG141500, Pavir.1KG141600, Pavir.1KG142800, Pavir.1KG142900, Pavir.1KG143000, Pavir.1KG143400, Pavir.1KG144600, Pavir.1KG145100, Pavir.1KG145600, Pavir.1KG146000, Pavir.1KG146700, Pavir.1KG146900,
Pavir.1KG148300, Pavir.1KG148900, Pavir.1KG149400, Pavir.1KG149500, Pavir.1KG150800, Pavir.1KG150900, Pavir.1KG151000, Pavir.1KG151200, Pavir.1KG151300, Pavir.1KG151500, Pavir.1KG151600, Pavir.1KG153100, Pavir.1KG153400, Pavir.1KG154000, Pavir.1KG154300, Pavir.1KG155300, Pavir.1KG156000, Pavir.1KG156200, Pavir.1KG157300, Pavir.1KG157700, Pavir.1KG159000, Pavir.1KG159200, Pavir.1KG159600, Pavir.1KG159800, Pavir.1KG160100,
Pavir.1KG160700, Pavir.1KG161900, Pavir.1KG162400, Pavir.1KG162500, Pavir.1KG162800, Pavir.1KG163000, Pavir.1KG163100, Pavir.1KG163200, Pavir.1KG163400, Pavir.1KG163800, Pavir.1KG163900, Pavir.1KG167100, Pavir.1KG167800, Pavir.1KG168100, Pavir.1KG168300, Pavir.1KG170600, Pavir.1KG171100, Pavir.1KG171300, Pavir.1KG171400, Pavir.1KG171700, Pavir.1KG172800, Pavir.1KG173000, Pavir.1KG174000, Pavir.1KG174200, Pavir.1KG174500,
Pavir.1KG174800, Pavir.1KG175000, Pavir.1KG175300, Pavir.1KG175900, Pavir.1KG176000, Pavir.1KG176100, Pavir.1KG176600, Pavir.1KG176900, Pavir.1KG178000, Pavir.1KG178400, Pavir.1KG180100, Pavir.1KG180300, Pavir.1KG180500, Pavir.1KG181200, Pavir.1KG181300, Pavir.1KG181600, Pavir.1KG181700, Pavir.1KG181900, Pavir.1KG182100, Pavir.1KG182200, Pavir.1KG182500, Pavir.1KG182600, Pavir.1KG183200, Pavir.1KG184300, Pavir.1KG184500,
Pavir.1KG184800, Pavir.1KG185000, Pavir.1KG186700, Pavir.1KG188300, Pavir.1KG188500, Pavir.1KG189800, Pavir.1KG190300, Pavir.1KG190700, Pavir.1KG191000, Pavir.1KG191300, Pavir.1KG191400, Pavir.1KG192000, Pavir.1KG192600, Pavir.1KG192700, Pavir.1KG193000, Pavir.1KG193100, Pavir.1KG193600, Pavir.1KG193800, Pavir.1KG194100, Pavir.1KG194200, Pavir.1KG196100, Pavir.1KG198100, Pavir.1KG198300, Pavir.1KG198900, Pavir.1KG199200,
Pavir.1KG200400, Pavir.1KG201200, Pavir.1KG201300, Pavir.1KG202500, Pavir.1KG202700, Pavir.1KG202800, Pavir.1KG202900, Pavir.1KG203000, Pavir.1KG203100, Pavir.1KG204800, Pavir.1KG205100, Pavir.1KG205300, Pavir.1KG205700, Pavir.1KG206000, Pavir.1KG206200, Pavir.1KG206600, Pavir.1KG206900, Pavir.1KG207500, Pavir.1KG208200, Pavir.1KG209600, Pavir.1KG209900, Pavir.1KG210500, Pavir.1KG211200, Pavir.1KG211500, Pavir.1KG213800,
Pavir.1KG214900, Pavir.1KG215000, Pavir.1KG215100, Pavir.1KG215200, Pavir.1KG215300, Pavir.1KG216900, Pavir.1KG217000, Pavir.1KG217100, Pavir.1KG218100, Pavir.1KG218300, Pavir.1KG218400, Pavir.1KG219000, Pavir.1KG219100, Pavir.1KG220200, Pavir.1KG220400, Pavir.1KG220500, Pavir.1KG220800, Pavir.1KG221400, Pavir.1KG221500, Pavir.1KG221800, Pavir.1KG222100, Pavir.1KG222900, Pavir.1KG223000, Pavir.1KG223400, Pavir.1KG223800,
Pavir.1KG224100, Pavir.1KG224200, Pavir.1KG224300, Pavir.1KG224800, Pavir.1KG224900, Pavir.1KG225000, Pavir.1KG225600, Pavir.1KG225700, Pavir.1KG227100, Pavir.1KG227400, Pavir.1KG227500, Pavir.1KG227600, Pavir.1KG227800, Pavir.1KG228800, Pavir.1KG229000, Pavir.1KG229800, Pavir.1KG231100, Pavir.1KG231200, Pavir.1KG232800, Pavir.1KG232900, Pavir.1KG233400, Pavir.1KG233500, Pavir.1KG233900, Pavir.1KG234100, Pavir.1KG234700,
Pavir.1KG235900, Pavir.1KG236300, Pavir.1KG236500, Pavir.1KG236700, Pavir.1KG237100, Pavir.1KG237300, Pavir.1KG237500, Pavir.1KG238000, Pavir.1KG238200, Pavir.1KG240300, Pavir.1KG240900, Pavir.1KG242500, Pavir.1KG242700, Pavir.1KG243600, Pavir.1KG243700, Pavir.1KG243800, Pavir.1KG244300, Pavir.1KG244400, Pavir.1KG244700, Pavir.1KG245300, Pavir.1KG246200, Pavir.1KG247000, Pavir.1KG247200, Pavir.1KG247500, Pavir.1KG247600,
Pavir.1KG249400, Pavir.1KG250300, Pavir.1KG250600, Pavir.1KG252100, Pavir.1KG252300, Pavir.1KG252900, Pavir.1KG253200, Pavir.1KG254900, Pavir.1KG255600, Pavir.1KG255700, Pavir.1KG257000, Pavir.1KG257100, Pavir.1KG257400, Pavir.1KG257900, Pavir.1KG258400, Pavir.1KG259400, Pavir.1KG259500, Pavir.1KG260100, Pavir.1KG260600, Pavir.1KG260900, Pavir.1KG261400, Pavir.1KG262300, Pavir.1KG262400, Pavir.1KG262500, Pavir.1KG263900,
Pavir.1KG264100, Pavir.1KG266100, Pavir.1KG266900, Pavir.1KG268100, Pavir.1KG268200, Pavir.1KG268400, Pavir.1KG269500, Pavir.1KG270600, Pavir.1KG271600, Pavir.1KG272000, Pavir.1KG272100, Pavir.1KG272200, Pavir.1KG272700, Pavir.1KG273100, Pavir.1KG273400, Pavir.1KG274200, Pavir.1KG274400, Pavir.1KG274800, Pavir.1KG274900, Pavir.1KG276000, Pavir.1KG276600, Pavir.1KG277700, Pavir.1KG279400, Pavir.1KG279600, Pavir.1KG280000,
Pavir.1KG280500, Pavir.1KG281000, Pavir.1KG281100, Pavir.1KG281500, Pavir.1KG282800, Pavir.1KG283100, Pavir.1KG283200, Pavir.1KG283500, Pavir.1KG283700, Pavir.1KG284300, Pavir.1KG284600, Pavir.1KG285400, Pavir.1KG287200, Pavir.1KG288400, Pavir.1KG289600, Pavir.1KG290100, Pavir.1KG290300, Pavir.1KG290700, Pavir.1KG292000, Pavir.1KG292200, Pavir.1KG292300, Pavir.1KG292700, Pavir.1KG292800, Pavir.1KG294100, Pavir.1KG294200,
Pavir.1KG294500, Pavir.1KG295500, Pavir.1KG295700, Pavir.1KG296300, Pavir.1KG296400, Pavir.1KG296900, Pavir.1KG297100, Pavir.1KG297600, Pavir.1KG299200, Pavir.1KG299500, Pavir.1KG299800, Pavir.1KG299900, Pavir.1KG300100, Pavir.1KG302100, Pavir.1KG302500, Pavir.1KG302700, Pavir.1KG303600, Pavir.1KG304000, Pavir.1KG304300, Pavir.1KG304700, Pavir.1KG305400, Pavir.1KG306100, Pavir.1KG306300, Pavir.1KG306500, Pavir.1KG307600,
Pavir.1KG308500, Pavir.1KG308800, Pavir.1KG309100, Pavir.1KG309400, Pavir.1KG309500, Pavir.1KG309700, Pavir.1KG310100, Pavir.1KG310300, Pavir.1KG310800, Pavir.1KG311000, Pavir.1KG312600, Pavir.1KG312900, Pavir.1KG313100, Pavir.1KG313200, Pavir.1KG313500, Pavir.1KG313600, Pavir.1KG313800, Pavir.1KG314000, Pavir.1KG314400, Pavir.1KG314500, Pavir.1KG314600, Pavir.1KG314700, Pavir.1KG315400, Pavir.1KG315800, Pavir.1KG316200,
Pavir.1KG316700, Pavir.1KG317800, Pavir.1KG318200, Pavir.1KG319600, Pavir.1KG320200, Pavir.1KG321300, Pavir.1KG321400, Pavir.1KG322000, Pavir.1KG322200, Pavir.1KG322700, Pavir.1KG322800, Pavir.1KG322900, Pavir.1KG323400, Pavir.1KG324400, Pavir.1KG324600, Pavir.1KG325200, Pavir.1KG327100, Pavir.1KG327300, Pavir.1KG327600, Pavir.1KG327800, Pavir.1KG327900, Pavir.1KG328400, Pavir.1KG328500, Pavir.1KG328600, Pavir.1KG329600,
Pavir.1KG329800, Pavir.1KG330300, Pavir.1KG331300, Pavir.1KG331500, Pavir.1KG331600, Pavir.1KG332300, Pavir.1KG332900, Pavir.1KG333500, Pavir.1KG333700, Pavir.1KG333800, Pavir.1KG334300, Pavir.1KG334700, Pavir.1KG334900, Pavir.1KG335100, Pavir.1KG335600, Pavir.1KG336000, Pavir.1KG336100, Pavir.1KG336300, Pavir.1KG336400, Pavir.1KG336800, Pavir.1KG337900, Pavir.1KG338300, Pavir.1KG338400, Pavir.1KG338900, Pavir.1KG339000,
Pavir.1KG339700, Pavir.1KG340000, Pavir.1KG340200, Pavir.1KG340800, Pavir.1KG341400, Pavir.1KG341700, Pavir.1KG341800, Pavir.1KG342000, Pavir.1KG343100, Pavir.1KG343500, Pavir.1KG343800, Pavir.1KG343900, Pavir.1KG344700, Pavir.1KG344800, Pavir.1KG344900, Pavir.1KG345000, Pavir.1KG345300, Pavir.1KG345800, Pavir.1KG347300, Pavir.1KG347400, Pavir.1KG347900, Pavir.1KG349000, Pavir.1KG349600, Pavir.1KG350200, Pavir.1KG350300,
Pavir.1KG350700, Pavir.1KG351500, Pavir.1KG351800, Pavir.1KG352100, Pavir.1KG353100, Pavir.1KG355000, Pavir.1KG355100, Pavir.1KG355200, Pavir.1KG356300, Pavir.1KG357200, Pavir.1KG357800, Pavir.1KG358000, Pavir.1KG358100, Pavir.1KG358900, Pavir.1KG360200, Pavir.1KG360400, Pavir.1KG360600, Pavir.1KG360800, Pavir.1KG361300, Pavir.1KG361900, Pavir.1KG362300, Pavir.1KG362400, Pavir.1KG363100, Pavir.1KG363800, Pavir.1KG365700,
Pavir.1KG365800, Pavir.1KG366000, Pavir.1KG366100, Pavir.1KG366200, Pavir.1KG366400, Pavir.1KG366900, Pavir.1KG367100, Pavir.1KG368100, Pavir.1KG368400, Pavir.1KG368800, Pavir.1KG369100, Pavir.1KG369400, Pavir.1KG370300, Pavir.1KG370500, Pavir.1KG372000, Pavir.1KG372300, Pavir.1KG373100, Pavir.1KG373200, Pavir.1KG373700, Pavir.1KG373900, Pavir.1KG374200, Pavir.1KG376300, Pavir.1KG377300, Pavir.1KG377500, Pavir.1KG377700,
Pavir.1KG377900, Pavir.1KG378400, Pavir.1KG378500, Pavir.1KG379500, Pavir.1KG379600, Pavir.1KG380100, Pavir.1KG380500, Pavir.1KG380700, Pavir.1KG382300, Pavir.1KG383900, Pavir.1KG385000, Pavir.1KG385600, Pavir.1KG386000, Pavir.1KG386400, Pavir.1KG386600, Pavir.1KG386800, Pavir.1KG387800, Pavir.1KG387900, Pavir.1KG388600, Pavir.1KG388700, Pavir.1KG390400, Pavir.1KG390500, Pavir.1KG392600, Pavir.1KG393300, Pavir.1KG393900,
Pavir.1KG394000, Pavir.1KG394200, Pavir.1KG394700, Pavir.1KG394900, Pavir.1KG395400, Pavir.1KG395600, Pavir.1KG396300, Pavir.1KG397000, Pavir.1KG398000, Pavir.1KG398100, Pavir.1KG398400, Pavir.1KG398500, Pavir.1KG399000, Pavir.1KG399200, Pavir.1KG400100, Pavir.1KG400400, Pavir.1KG400600, Pavir.1KG401100, Pavir.1KG401500, Pavir.1KG401600, Pavir.1KG402000, Pavir.1KG402400, Pavir.1KG402800, Pavir.1KG403700, Pavir.1KG404400,
Pavir.1KG404900, Pavir.1KG405000, Pavir.1KG405100, Pavir.1KG405300, Pavir.1KG405400, Pavir.1KG405500, Pavir.1KG405600, Pavir.1KG405700, Pavir.1KG405800, Pavir.1KG407000, Pavir.1KG407800, Pavir.1KG408200, Pavir.1KG408700, Pavir.1KG409100, Pavir.1KG409200, Pavir.1KG409700, Pavir.1KG409900, Pavir.1KG410700, Pavir.1KG411100, Pavir.1KG412600, Pavir.1KG412700, Pavir.1KG413000, Pavir.1KG413700, Pavir.1KG414900, Pavir.1KG415300,
Pavir.1KG415400, Pavir.1KG415500, Pavir.1KG415700, Pavir.1KG416800, Pavir.1KG416900, Pavir.1KG417100, Pavir.1KG417600, Pavir.1KG418000, Pavir.1KG418400, Pavir.1KG418600, Pavir.1KG418700, Pavir.1KG419300, Pavir.1KG419600, Pavir.1KG420100, Pavir.1KG420300, Pavir.1KG422000, Pavir.1KG422400, Pavir.1KG422600, Pavir.1KG423200, Pavir.1KG423700, Pavir.1KG423800, Pavir.1KG424000, Pavir.1KG425600, Pavir.1KG425700, Pavir.1KG426400,
Pavir.1KG426500, Pavir.1KG426600, Pavir.1KG427200, Pavir.1KG428200, Pavir.1KG428400, Pavir.1KG429300, Pavir.1KG429600, Pavir.1KG430500, Pavir.1KG431000, Pavir.1KG431600, Pavir.1KG432500, Pavir.1KG432700, Pavir.1KG433900, Pavir.1KG434600, Pavir.1KG434900, Pavir.1KG435000, Pavir.1KG436200, Pavir.1KG437100, Pavir.1KG437200, Pavir.1KG438000, Pavir.1KG438200, Pavir.1KG438600, Pavir.1KG438800, Pavir.1KG438900, Pavir.1KG439100,
Pavir.1KG439200, Pavir.1KG439800, Pavir.1KG442000, Pavir.1KG443400, Pavir.1KG443500, Pavir.1KG444800, Pavir.1KG444900, Pavir.1KG445800, Pavir.1KG445900, Pavir.1KG446100, Pavir.1KG446200, Pavir.1KG447600, Pavir.1KG447900, Pavir.1KG449300, Pavir.1KG449800, Pavir.1KG450100, Pavir.1KG450300, Pavir.1KG451500, Pavir.1KG452100, Pavir.1KG453300, Pavir.1KG453400, Pavir.1KG454400, Pavir.1KG454800, Pavir.1KG455000, Pavir.1KG455400,
Pavir.1KG455500, Pavir.1KG456200, Pavir.1KG456500, Pavir.1KG456700, Pavir.1KG456800, Pavir.1KG457400, Pavir.1KG458500, Pavir.1KG459000, Pavir.1KG460200, Pavir.1KG461700, Pavir.1KG462600, Pavir.1KG464500, Pavir.1KG464700, Pavir.1KG466200, Pavir.1KG466400, Pavir.1KG467600, Pavir.1KG468000, Pavir.1KG468100, Pavir.1KG469200, Pavir.1KG469400, Pavir.1KG469700, Pavir.1KG470100, Pavir.1KG471600, Pavir.1KG472200, Pavir.1KG472300,
Pavir.1KG472700, Pavir.1KG473000, Pavir.1KG473200, Pavir.1KG474000, Pavir.1KG474100, Pavir.1KG474200, Pavir.1KG475600, Pavir.1KG476000, Pavir.1KG478200, Pavir.1KG478700, Pavir.1KG479100, Pavir.1KG479400, Pavir.1KG480600, Pavir.1KG480700, Pavir.1KG481000, Pavir.1KG481200, Pavir.1KG483200, Pavir.1KG485800, Pavir.1KG486200, Pavir.1KG486700, Pavir.1KG487100, Pavir.1KG488200, Pavir.1KG488500, Pavir.1KG488600, Pavir.1KG489800,
Pavir.1KG490100, Pavir.1KG492000, Pavir.1KG492100, Pavir.1KG492700, Pavir.1KG492900, Pavir.1KG493400, Pavir.1KG493800, Pavir.1KG494000, Pavir.1KG494100, Pavir.1KG494300, Pavir.1KG495700, Pavir.1KG496200, Pavir.1KG496700, Pavir.1KG496800, Pavir.1KG497100, Pavir.1KG497400, Pavir.1KG498400, Pavir.1KG498700, Pavir.1KG500100, Pavir.1KG500200, Pavir.1KG501200, Pavir.1KG501400, Pavir.1KG502000, Pavir.1KG502400, Pavir.1KG503600,
Pavir.1KG505000, Pavir.1KG505200, Pavir.1KG505600, Pavir.1KG506000, Pavir.1KG506400, Pavir.1KG506900, Pavir.1KG507700, Pavir.1KG508200, Pavir.1KG508400, Pavir.1KG509600, Pavir.1KG510600, Pavir.1KG511100, Pavir.1KG511200, Pavir.1KG511500, Pavir.1KG511700, Pavir.1KG513200, Pavir.1KG513600, Pavir.1KG513900, Pavir.1KG514000, Pavir.1KG514600, Pavir.1KG515600, Pavir.1KG515800, Pavir.1KG516100, Pavir.1KG516600, Pavir.1KG517300,
Pavir.1KG517600, Pavir.1KG518300, Pavir.1KG519300, Pavir.1KG519700, Pavir.1KG522200, Pavir.1KG522400, Pavir.1KG522800, Pavir.1KG523200, Pavir.1KG523300, Pavir.1KG523500, Pavir.1KG523700, Pavir.1KG523800, Pavir.1KG523900, Pavir.1KG524200, Pavir.1KG524500, Pavir.1KG524700, Pavir.1KG524800, Pavir.1KG524900, Pavir.1KG525100, Pavir.1KG525900, Pavir.1KG528400, Pavir.1KG528800, Pavir.1KG529000, Pavir.1KG529100, Pavir.1KG529600,
Pavir.1KG529800, Pavir.1KG529900, Pavir.1KG530000, Pavir.1KG530800, Pavir.1KG531100, Pavir.1KG531600, Pavir.1KG532000, Pavir.1KG532200, Pavir.1KG532600, Pavir.1KG532900, Pavir.1KG534300, Pavir.1KG534800, Pavir.1KG536100, Pavir.1KG536200, Pavir.1KG536800, Pavir.1KG537700, Pavir.1KG538000, Pavir.1KG538100, Pavir.1KG538600, Pavir.1KG538800, Pavir.1KG538900, Pavir.1KG539000, Pavir.1KG540600, Pavir.1KG540700, Pavir.1KG540900,
Pavir.1KG541000, Pavir.1KG541200, Pavir.1KG541400, Pavir.1KG541600, Pavir.1KG541700, Pavir.1KG541900, Pavir.1KG542400, Pavir.1KG544100, Pavir.1KG545000, Pavir.1KG545100, Pavir.1KG545200, Pavir.1KG545400, Pavir.1KG545800, Pavir.1KG546200, Pavir.1KG546400, Pavir.1KG546800, Pavir.1KG546900, Pavir.1KG547000, Pavir.1KG547800, Pavir.1KG548700, Pavir.1KG549400, Pavir.1KG549500, Pavir.1KG549700, Pavir.1KG550900, Pavir.1KG551000,
Pavir.1KG553000, Pavir.1KG553300, Pavir.1KG553400, Pavir.1KG553600, Pavir.1KG553800, Pavir.1KG554100, Pavir.1KG554200, Pavir.1KG555000, Pavir.1KG555400, Pavir.1KG555600, Pavir.1KG556500, Pavir.1KG556800, Pavir.1KG557300, Pavir.1KG557500, Pavir.1KG558100, Pavir.1NG000100, Pavir.1NG000600, Pavir.1NG001200, Pavir.1NG001500, Pavir.1NG001700, Pavir.1NG002200, Pavir.1NG002400, Pavir.1NG003800, Pavir.1NG004000, Pavir.1NG005700,
Pavir.1NG005800, Pavir.1NG006100, Pavir.1NG006200, Pavir.1NG006800, Pavir.1NG007000, Pavir.1NG007200, Pavir.1NG008100, Pavir.1NG008300, Pavir.1NG008600, Pavir.1NG008700, Pavir.1NG008800, Pavir.1NG009300, Pavir.1NG009400, Pavir.1NG009500, Pavir.1NG009600, Pavir.1NG009800, Pavir.1NG009900, Pavir.1NG010200, Pavir.1NG010400, Pavir.1NG010700, Pavir.1NG011000, Pavir.1NG011100, Pavir.1NG011800, Pavir.1NG012000, Pavir.1NG013000,
Pavir.1NG013600, Pavir.1NG013800, Pavir.1NG013900, Pavir.1NG014000, Pavir.1NG014900, Pavir.1NG016100, Pavir.1NG016800, Pavir.1NG017900, Pavir.1NG018600, Pavir.1NG019900, Pavir.1NG020300, Pavir.1NG021300, Pavir.1NG021800, Pavir.1NG022100, Pavir.1NG023200, Pavir.1NG024700, Pavir.1NG025400, Pavir.1NG026400, Pavir.1NG027000, Pavir.1NG027100, Pavir.1NG027200, Pavir.1NG027300, Pavir.1NG028300, Pavir.1NG028600, Pavir.1NG029000,
Pavir.1NG029400, Pavir.1NG029800, Pavir.1NG030300, Pavir.1NG030400, Pavir.1NG030600, Pavir.1NG030900, Pavir.1NG031000, Pavir.1NG031300, Pavir.1NG031400, Pavir.1NG031600, Pavir.1NG032300, Pavir.1NG033300, Pavir.1NG033400, Pavir.1NG033500, Pavir.1NG033600, Pavir.1NG033700, Pavir.1NG033900, Pavir.1NG034000, Pavir.1NG034800, Pavir.1NG035100, Pavir.1NG036400, Pavir.1NG037400, Pavir.1NG039100, Pavir.1NG040200, Pavir.1NG040500,
Pavir.1NG040600, Pavir.1NG041100, Pavir.1NG041300, Pavir.1NG041800, Pavir.1NG041900, Pavir.1NG042600, Pavir.1NG042700, Pavir.1NG043000, Pavir.1NG043100, Pavir.1NG043400, Pavir.1NG043900, Pavir.1NG044000, Pavir.1NG044200, Pavir.1NG044500, Pavir.1NG044600, Pavir.1NG044700, Pavir.1NG044800, Pavir.1NG045100, Pavir.1NG045500, Pavir.1NG046300, Pavir.1NG046400, Pavir.1NG046500, Pavir.1NG047500, Pavir.1NG047600, Pavir.1NG047700,
Pavir.1NG048000, Pavir.1NG048800, Pavir.1NG051000, Pavir.1NG051300, Pavir.1NG051800, Pavir.1NG051900, Pavir.1NG052400, Pavir.1NG052500, Pavir.1NG053700, Pavir.1NG054200, Pavir.1NG054600, Pavir.1NG054700, Pavir.1NG054800, Pavir.1NG054900, Pavir.1NG055400, Pavir.1NG056600, Pavir.1NG056800, Pavir.1NG057100, Pavir.1NG057500, Pavir.1NG057600, Pavir.1NG057700, Pavir.1NG057900, Pavir.1NG059100, Pavir.1NG059200, Pavir.1NG059400,
Pavir.1NG060000, Pavir.1NG060600, Pavir.1NG061300, Pavir.1NG061900, Pavir.1NG062100, Pavir.1NG062200, Pavir.1NG062300, Pavir.1NG062600, Pavir.1NG062700, Pavir.1NG063100, Pavir.1NG064500, Pavir.1NG065000, Pavir.1NG065200, Pavir.1NG065700, Pavir.1NG065800, Pavir.1NG065900, Pavir.1NG066900, Pavir.1NG067100, Pavir.1NG067700, Pavir.1NG070500, Pavir.1NG070800, Pavir.1NG071000, Pavir.1NG072700, Pavir.1NG073000, Pavir.1NG073600,
Pavir.1NG074000, Pavir.1NG074800, Pavir.1NG076000, Pavir.1NG076100, Pavir.1NG076700, Pavir.1NG076900, Pavir.1NG077200, Pavir.1NG077400, Pavir.1NG077600, Pavir.1NG077800, Pavir.1NG077900, Pavir.1NG078100, Pavir.1NG078300, Pavir.1NG078400, Pavir.1NG079000, Pavir.1NG079900, Pavir.1NG080500, Pavir.1NG080700, Pavir.1NG080800, Pavir.1NG081100, Pavir.1NG081200, Pavir.1NG081600, Pavir.1NG081700, Pavir.1NG081900, Pavir.1NG082100,
Pavir.1NG082300, Pavir.1NG082500, Pavir.1NG082600, Pavir.1NG083600, Pavir.1NG083900, Pavir.1NG085300, Pavir.1NG087200, Pavir.1NG088200, Pavir.1NG088500, Pavir.1NG089500, Pavir.1NG089800, Pavir.1NG090500, Pavir.1NG091100, Pavir.1NG091500, Pavir.1NG091700, Pavir.1NG093700, Pavir.1NG093800, Pavir.1NG094100, Pavir.1NG094300, Pavir.1NG095100, Pavir.1NG095200, Pavir.1NG095700, Pavir.1NG097200, Pavir.1NG097700, Pavir.1NG099700,
Pavir.1NG100000, Pavir.1NG100800, Pavir.1NG101000, Pavir.1NG101500, Pavir.1NG102900, Pavir.1NG104000, Pavir.1NG104200, Pavir.1NG104400, Pavir.1NG105200, Pavir.1NG105600, Pavir.1NG105700, Pavir.1NG106000, Pavir.1NG106300, Pavir.1NG107100, Pavir.1NG107700, Pavir.1NG108400, Pavir.1NG108500, Pavir.1NG108600, Pavir.1NG109500, Pavir.1NG109600, Pavir.1NG109800, Pavir.1NG110400, Pavir.1NG110500, Pavir.1NG110900, Pavir.1NG111300,
Pavir.1NG111700, Pavir.1NG111900, Pavir.1NG112000, Pavir.1NG112100, Pavir.1NG112500, Pavir.1NG113300, Pavir.1NG113500, Pavir.1NG113900, Pavir.1NG114100, Pavir.1NG114300, Pavir.1NG114700, Pavir.1NG115200, Pavir.1NG116100, Pavir.1NG116300, Pavir.1NG116500, Pavir.1NG116600, Pavir.1NG117000, Pavir.1NG117100, Pavir.1NG118800, Pavir.1NG119300, Pavir.1NG120400, Pavir.1NG121500, Pavir.1NG123000, Pavir.1NG124200, Pavir.1NG124400,
Pavir.1NG124800, Pavir.1NG125800, Pavir.1NG127000, Pavir.1NG127100, Pavir.1NG127600, Pavir.1NG127700, Pavir.1NG127900, Pavir.1NG128300, Pavir.1NG129600, Pavir.1NG130300, Pavir.1NG130700, Pavir.1NG131500, Pavir.1NG131600, Pavir.1NG133100, Pavir.1NG133200, Pavir.1NG135600, Pavir.1NG135700, Pavir.1NG136400, Pavir.1NG136500, Pavir.1NG137400, Pavir.1NG137700, Pavir.1NG137900, Pavir.1NG138000, Pavir.1NG138500, Pavir.1NG139400,
Pavir.1NG139600, Pavir.1NG140600, Pavir.1NG140700, Pavir.1NG140800, Pavir.1NG140900, Pavir.1NG141700, Pavir.1NG143300, Pavir.1NG143400, Pavir.1NG144000, Pavir.1NG144800, Pavir.1NG144900, Pavir.1NG145100, Pavir.1NG145400, Pavir.1NG146500, Pavir.1NG147100, Pavir.1NG147300, Pavir.1NG148600, Pavir.1NG148700, Pavir.1NG149200, Pavir.1NG150200, Pavir.1NG150300, Pavir.1NG150500, Pavir.1NG150700, Pavir.1NG150900, Pavir.1NG151600,
Pavir.1NG151800, Pavir.1NG152300, Pavir.1NG153500, Pavir.1NG155500, Pavir.1NG156500, Pavir.1NG157200, Pavir.1NG157700, Pavir.1NG157800, Pavir.1NG159700, Pavir.1NG160400, Pavir.1NG160600, Pavir.1NG161000, Pavir.1NG161300, Pavir.1NG161900, Pavir.1NG162100, Pavir.1NG163000, Pavir.1NG163200, Pavir.1NG163300, Pavir.1NG164400, Pavir.1NG164600, Pavir.1NG164900, Pavir.1NG165000, Pavir.1NG165100, Pavir.1NG165700, Pavir.1NG166700,
Pavir.1NG167700, Pavir.1NG168200, Pavir.1NG169700, Pavir.1NG169800, Pavir.1NG170200, Pavir.1NG170300, Pavir.1NG170700, Pavir.1NG172000, Pavir.1NG172200, Pavir.1NG172600, Pavir.1NG172700, Pavir.1NG173000, Pavir.1NG173400, Pavir.1NG175100, Pavir.1NG175400, Pavir.1NG177000, Pavir.1NG177300, Pavir.1NG177900, Pavir.1NG178200, Pavir.1NG178300, Pavir.1NG178400, Pavir.1NG179100, Pavir.1NG180700, Pavir.1NG181100, Pavir.1NG181400,
Pavir.1NG181500, Pavir.1NG181600, Pavir.1NG181900, Pavir.1NG183500, Pavir.1NG184800, Pavir.1NG185100, Pavir.1NG185300, Pavir.1NG185800, Pavir.1NG186000, Pavir.1NG186400, Pavir.1NG187100, Pavir.1NG187200, Pavir.1NG187700, Pavir.1NG187900, Pavir.1NG188600, Pavir.1NG188700, Pavir.1NG188800, Pavir.1NG189100, Pavir.1NG189400, Pavir.1NG190900, Pavir.1NG191000, Pavir.1NG191500, Pavir.1NG192500, Pavir.1NG193300, Pavir.1NG194000,
Pavir.1NG194400, Pavir.1NG194600, Pavir.1NG194800, Pavir.1NG195500, Pavir.1NG195700, Pavir.1NG196700, Pavir.1NG197200, Pavir.1NG197300, Pavir.1NG197500, Pavir.1NG197700, Pavir.1NG197800, Pavir.1NG198400, Pavir.1NG198900, Pavir.1NG199100, Pavir.1NG199200, Pavir.1NG199400, Pavir.1NG201000, Pavir.1NG201800, Pavir.1NG202600, Pavir.1NG202700, Pavir.1NG202800, Pavir.1NG204200, Pavir.1NG205000, Pavir.1NG205200, Pavir.1NG205600,
Pavir.1NG205700, Pavir.1NG206300, Pavir.1NG208600, Pavir.1NG209000, Pavir.1NG209600, Pavir.1NG210200, Pavir.1NG211300, Pavir.1NG211500, Pavir.1NG212000, Pavir.1NG212700, Pavir.1NG213200, Pavir.1NG213500, Pavir.1NG213700, Pavir.1NG214400, Pavir.1NG214800, Pavir.1NG214900, Pavir.1NG215000, Pavir.1NG215100, Pavir.1NG216200, Pavir.1NG216700, Pavir.1NG216900, Pavir.1NG217100, Pavir.1NG218100, Pavir.1NG219200, Pavir.1NG219800

Regulon: Pavir.2NG085000 targets
